Regulon: maker-scaffold00661-snap-gene-0.41 targets
Species: Castanea mollissima
Database: PlantRegMap

Genes with the motif in their promoter (1223):
g33727, g76678, maker-scaffold00013-snap-gene-1.58, g49690, g8214, g25639, g11225, g29795, g57327, snap_masked-scaffold07837-abinit-gene-0.7, g50393, g48196, g41484, g53694, g76866, augustus_masked-scaffold27281-abinit-gene-0.0, g7293, maker-scaffold17614-augustus-gene-0.4, g31942, g62016, g10974, g20733, g35238, g47859, g19329,
g67267, g17777, augustus_masked-scaffold00507-abinit-gene-0.11, g40650, maker-scaffold00069-snap-gene-1.75, maker-scaffold10020-augustus-gene-0.7, g16708, g6922, g41051, g42537, augustus_masked-scaffold11975-abinit-gene-0.0, snap_masked-scaffold08891-abinit-gene-0.5, g51689, g6602, g33515, augustus_masked-scaffold09709-abinit-gene-0.3, g32772, g27279, snap_masked-scaffold00606-abinit-gene-0.24, g40799, maker-scaffold00945-snap-gene-0.40, augustus_masked-scaffold02747-abinit-gene-0.0, g6084, g27526, g9942,
augustus_masked-scaffold00210-abinit-gene-1.4, g35278, snap_masked-scaffold00067-abinit-gene-0.24, g23641, g60565, maker-scaffold05730-augustus-gene-0.16, g68725, g42102, g27174, g18897, g30899, g37045, maker-scaffold02961-snap-gene-0.26, g59279, g24526, g51725, g79963, g25015, g5066, g35745, g64009, g69275, g24663, g39991, augustus_masked-scaffold20972-abinit-gene-0.3,
g2868, g3625, g50914, g8299, augustus_masked-scaffold08811-abinit-gene-0.3, augustus_masked-scaffold30248-abinit-gene-0.0, g35774, augustus_masked-scaffold38719-abinit-gene-0.0, g57958, snap_masked-scaffold00060-abinit-gene-0.18, g75964, g67521, g70074, g68206, g13453, g47637, g70512, g30284, maker-scaffold16924-snap-gene-0.3, g63169, g67400, g17877, g49114, g41109, g62649,
g34331, g45748, g18316, g60578, g55034, g22344, g55015, maker-scaffold18957-augustus-gene-0.2, g32180, g51448, g29965, maker-scaffold08423-snap-gene-0.15, g26980, g14642, augustus_masked-scaffold17974-abinit-gene-0.1, g63172, g46946, augustus_masked-scaffold00785-abinit-gene-0.14, g29775, g40626, maker-scaffold07457-augustus-gene-0.9, g15501, g13289, g43640, g10777,
g9241, g38570, augustus_masked-scaffold37360-abinit-gene-0.0, snap_masked-scaffold00561-abinit-gene-0.48, g42707, g37576, g9664, g65473, g3522, g8309, g48553, g8137, augustus_masked-scaffold06544-abinit-gene-0.6, snap_masked-scaffold10655-abinit-gene-0.6, g33652, g16637, g63792, g69894, g36002, g72863, g4012, g1899, g17662, g72947, g75050,
g33104, snap_masked-scaffold05240-abinit-gene-0.8, g49999, g44589, g59397, g7748, maker-scaffold00727-augustus-gene-0.41, g3669, g56832, g22065, g39539, g6994, maker-scaffold01307-augustus-gene-0.31, maker-scaffold02358-augustus-gene-0.14, g29633, g41779, maker-scaffold02551-snap-gene-0.31, augustus_masked-scaffold18340-abinit-gene-0.2, maker-scaffold10802-augustus-gene-0.9, g29332, maker-scaffold14024-snap-gene-0.5, g71114, g58835, g66279, g13155,
g37170, g6965, g6843, maker-scaffold01810-augustus-gene-0.25, g6234, g28080, g78640, g52644, g19611, g59916, g44912, maker-scaffold13902-snap-gene-0.3, g66773, maker-scaffold00301-augustus-gene-1.17, augustus_masked-scaffold03572-abinit-gene-0.2, augustus_masked-scaffold04931-abinit-gene-0.4, g10773, g59892, g48954, g33723, g53920, g50620, g53217, g11149, g39723,
g12112, augustus_masked-scaffold03645-abinit-gene-0.1, maker-scaffold01597-augustus-gene-0.48, snap_masked-scaffold15380-abinit-gene-0.7, g37372, g35377, g12239, g6065, g38535, g72764, g44284, g69228, g29017, maker-scaffold03240-snap-gene-0.23, g31325, g63456, g14415, g2275, g18864, maker-scaffold01192-snap-gene-0.21, g54230, g6029, g30572, g46461, g66550,
g6826, maker-scaffold18108-augustus-gene-0.2, g58656, maker-scaffold01738-augustus-gene-0.31, g7285, maker-scaffold19641-snap-gene-0.6, g22144, g35672, augustus_masked-scaffold04410-abinit-gene-0.2, maker-scaffold07276-snap-gene-0.6, maker-scaffold02045-augustus-gene-0.25, maker-scaffold01446-snap-gene-0.46, g28547, g16630, g46101, g30954, maker-scaffold07782-augustus-gene-0.11, g16184, augustus_masked-scaffold05306-abinit-gene-0.0, augustus_masked-scaffold15715-abinit-gene-0.0, maker-scaffold04156-snap-gene-0.20, g28312, snap_masked-scaffold25177-abinit-gene-0.1, g64375, g10021,
g19356, g57415, g76091, maker-scaffold08230-snap-gene-0.8, g38873, snap_masked-scaffold02000-abinit-gene-0.23, g68950, g17497, g34662, g16688, maker-scaffold02875-augustus-gene-0.22, maker-scaffold01742-snap-gene-0.22, g47452, g33975, g70929, g598, g73685, maker-scaffold02230-snap-gene-0.22, g58092, g76928, g7547, g50973, snap_masked-scaffold02019-abinit-gene-0.32, g72887, g7164,
augustus_masked-scaffold08314-abinit-gene-0.2, maker-scaffold32369-snap-gene-0.3, g11621, g49436, g69204, augustus_masked-scaffold05853-abinit-gene-0.1, g53594, g72850, g73257, g6133, g26257, g30252, g41004, g5742, maker-scaffold01409-augustus-gene-0.40, g35080, g16038, g36, g23948, maker-scaffold03365-augustus-gene-0.21, maker-scaffold02881-augustus-gene-0.25, g52372, augustus_masked-scaffold00553-abinit-gene-0.2, maker-scaffold03009-augustus-gene-0.12, augustus_masked-scaffold04063-abinit-gene-0.3,
g15295, g61534, g46842, g6578, g24424, maker-scaffold03733-augustus-gene-0.19, g28028, maker-scaffold01642-snap-gene-0.40, g74179, g19939, g62821, maker-scaffold26180-snap-gene-0.2, maker-scaffold05107-snap-gene-0.19, g11324, g7385, maker-scaffold00526-snap-gene-0.42, g51001, g16191, g73435, g60285, g31498, g14070, g31750, g22205, maker-scaffold19284-snap-gene-0.10,
g70502, g50417, g43594, g42111, augustus_masked-scaffold02737-abinit-gene-0.7, g40343, g3315, maker-scaffold00005-augustus-gene-0.27, g17417, g77593, g34031, g1702, g39599, g68733, g73254, g6764, g4674, g69965, g50360, g45373, g12274, g44702, g77929, g62156, g29621,
g10946, g77011, maker-scaffold15618-snap-gene-0.6, g23264, g66187, g35331, g76240, g3258, g36523, augustus_masked-scaffold05387-abinit-gene-0.6, maker-scaffold01543-augustus-gene-0.25, maker-scaffold06568-snap-gene-0.14, maker-scaffold19990-snap-gene-0.6, g50936, g8300, g44894, g24052, g54168, g12504, g12562, g39203, g16510, g37413, maker-scaffold07045-augustus-gene-0.10, g72948,
g28548, maker-scaffold05571-snap-gene-0.25, maker-scaffold12285-augustus-gene-0.2, g11262, g280, g1848, snap_masked-scaffold36997-abinit-gene-0.2, g45758, g21814, g9212, g43896, g11591, g9826, g27972, g47742, g46406, g79282, g5962, g66965, g21976, g10868, g64498, g61179, g69395, g72485,
g58910, g27338, g46434, g69745, g30906, g32683, g5223, g59031, g53290, maker-scaffold00072-snap-gene-0.23, g72746, g19874, snap_masked-scaffold03681-abinit-gene-0.7, augustus_masked-scaffold39269-abinit-gene-0.0, g71285, g70526, g30242, g30970, g1606, g22861, g33424, g25141, augustus_masked-scaffold09027-abinit-gene-0.1, g45380, g56343,
augustus_masked-scaffold00047-abinit-gene-0.2, g1027, g36673, g28327, g33446, maker-scaffold10117-augustus-gene-0.7, g46299, g27158, g46656, g50546, g49480, maker-scaffold15832-augustus-gene-0.4, g19164, g14028, g2604, g3021, g25715, g47767, g626, g29843, g20763, g45299, snap_masked-scaffold07254-abinit-gene-0.5, g43392, g30543,
g21453, maker-scaffold03407-snap-gene-0.24, g38818, g50387, g32515, g21354, maker-scaffold05467-augustus-gene-0.15, g159, g54547, g37429, maker-scaffold10798-snap-gene-0.0, g36069, augustus_masked-scaffold13150-abinit-gene-0.0, g65428, g18530, g65464, g27966, g11940, g40673, g69362, g22628, g64281, g1916, maker-scaffold04713-snap-gene-0.32, g30904,
g50747, maker-scaffold01170-augustus-gene-0.36, g8626, snap_masked-scaffold03417-abinit-gene-0.24, g15550, g30213, g17704, g14941, g48301, g15465, g9281, g14364, g64663, g1055, g7495, g46547, augustus_masked-scaffold00133-abinit-gene-0.0, g34575, g58438, g77239, g12505, g23573, g1258, g37708, maker-scaffold00581-augustus-gene-0.22,
g54761, maker-scaffold04115-snap-gene-0.30, g57497, g74139, g39346, g57143, g27201, g9165, g6724, g46186, augustus_masked-scaffold04765-abinit-gene-0.5, g13356, g9040, g55090, g71802, g37846, g54388, g56046, g27529, augustus_masked-scaffold12287-abinit-gene-0.2, g7355, maker-scaffold06363-snap-gene-0.18, g439, g8764, g69216,
g24083, g23098, maker-scaffold02811-augustus-gene-0.20, maker-scaffold02530-snap-gene-0.34, g2019, snap_masked-scaffold04013-abinit-gene-0.23, g27926, g25548, g59682, g62031, g28785, g18551, g16323, g61325, g28683, g48874, g72715, g33337, g4431, maker-scaffold20983-augustus-gene-0.4, g63564, snap_masked-scaffold02942-abinit-gene-0.12, g43171, g38810, maker-scaffold03708-augustus-gene-0.17,
maker-scaffold23441-snap-gene-0.7, maker-scaffold08731-augustus-gene-0.13, g59102, g37670, maker-scaffold01873-snap-gene-0.22, g64936, g23187, snap_masked-scaffold01669-abinit-gene-0.14, g18784, g17875, g4146, g7779, g80146, maker-scaffold04665-augustus-gene-0.12, maker-scaffold18349-augustus-gene-0.3, g35099, g50963, g15666, g19078, g42245, g67605, maker-scaffold04747-snap-gene-0.17, augustus_masked-scaffold06782-abinit-gene-0.2, g21423, g36470,
g16090, g41363, g8417, g2246, g61998, g17384, g27322, g8703, g2820, g10422, g42043, g71499, g48487, g46125, snap_masked-scaffold17065-abinit-gene-0.6, g30259, maker-scaffold27046-snap-gene-0.8, g53700, g64776, g27596, g68350, snap_masked-scaffold00284-abinit-gene-0.19, g16970, augustus_masked-scaffold10494-abinit-gene-0.3, g44904,
g31528, maker-scaffold06916-augustus-gene-0.15, g43283, g8274, maker-scaffold02988-augustus-gene-0.19, g7513, g48083, g35869, maker-scaffold06955-snap-gene-0.12, g19414, snap_masked-scaffold03983-abinit-gene-0.15, maker-scaffold20974-snap-gene-0.3, g1585, g2154, g8302, g6653, g4274, g1834, maker-scaffold00868-snap-gene-0.34, maker-scaffold01168-snap-gene-0.58, g33407, g26897, g51817, g18403, maker-scaffold16412-snap-gene-0.10,
g67378, g68722, snap_masked-scaffold11400-abinit-gene-0.5, g46005, g40644, g52468, g71208, maker-scaffold36718-snap-gene-0.0, maker-scaffold04682-augustus-gene-0.14, g13469, g39125, g1120, g57601, g63618, maker-scaffold22762-snap-gene-0.5, g10198, g59399, g59230, g39487, g55560, g47, g21293, maker-scaffold07332-augustus-gene-0.14, g31367, g5492,
g74, snap_masked-scaffold00460-abinit-gene-0.19, g47438, snap_masked-scaffold04559-abinit-gene-0.17, maker-scaffold14977-augustus-gene-0.5, g22279, g379, maker-scaffold02290-augustus-gene-0.19, g58011, maker-scaffold01718-augustus-gene-0.36, g39352, g28107, g12642, g19224, maker-scaffold01701-snap-gene-0.37, maker-scaffold02004-augustus-gene-0.23, g9041, g53103, g43300, g29508, maker-scaffold08555-augustus-gene-0.14, g62972, g10776, g12136, g4704,
maker-scaffold03532-snap-gene-0.19, g9709, g58776, g15211, maker-scaffold01313-snap-gene-0.51, snap_masked-scaffold32232-abinit-gene-0.0, g36658, snap_masked-scaffold04088-abinit-gene-0.12, g59756, maker-scaffold07046-snap-gene-0.11, maker-scaffold08094-augustus-gene-0.10, g33067, g74140, maker-scaffold08115-snap-gene-0.14, g27230, g56080, g30735, g76390, g49768, augustus_masked-scaffold00444-abinit-gene-0.17, g57546, g20970, g26523, maker-scaffold02802-augustus-gene-0.20, maker-scaffold02089-snap-gene-0.42,
g41787, g50584, g45292, g27754, maker-scaffold03431-augustus-gene-0.18, g49772, maker-scaffold08629-augustus-gene-0.7, g46244, maker-scaffold04734-snap-gene-0.9, g45097, g76653, g73442, augustus_masked-scaffold00032-abinit-gene-2.2, g18148, g36999, augustus_masked-scaffold02233-abinit-gene-0.5, g57136, maker-scaffold00803-snap-gene-0.44, augustus_masked-scaffold00158-abinit-gene-0.15, g70775, g50002, g63250, augustus_masked-scaffold13469-abinit-gene-0.1, maker-scaffold28396-snap-gene-0.2, maker-scaffold02222-snap-gene-0.22,
maker-scaffold11467-snap-gene-0.4, g36522, g17605, g75702, g14686, g36417, g31126, g40038, g39861, augustus_masked-scaffold05989-abinit-gene-0.0, augustus_masked-scaffold00406-abinit-gene-0.10, g65383, g32192, g5169, g4039, g26785, g11387, snap_masked-scaffold30025-abinit-gene-0.1, g38476, g63274, maker-scaffold13618-snap-gene-0.4, g20612, g29528, g11572, maker-scaffold02425-snap-gene-0.24,
g58174, snap_masked-scaffold11388-abinit-gene-0.1, g15676, g44944, g68768, g3497, g40879, g1446, g77317, g16485, maker-scaffold03913-augustus-gene-0.23, g28639, g34027, g11586, g66701, g29066, g6410, g2046, g17895, snap_masked-scaffold01669-abinit-gene-0.15, maker-scaffold02803-snap-gene-0.21, g8715, g71623, maker-scaffold17142-snap-gene-0.8, g19664,
maker-scaffold00566-augustus-gene-1.8, g70873, g65734, g28967, g46157, g38528, g64991, g13581, g42977, maker-scaffold07297-augustus-gene-0.13, g66059, augustus_masked-scaffold00680-abinit-gene-0.8, maker-scaffold02979-augustus-gene-0.29, augustus_masked-scaffold05131-abinit-gene-0.3, snap_masked-scaffold01925-abinit-gene-0.26, g44724, augustus_masked-scaffold17550-abinit-gene-0.1, g46763, g50619, g25323, g39293, g40508, g27064, g46522, maker-scaffold00759-snap-gene-0.60,
snap_masked-scaffold03350-abinit-gene-0.17, g12113, g7944, g40745, maker-scaffold02490-augustus-gene-0.40, g30525, maker-scaffold03357-augustus-gene-0.18, g43986, g3843, g52641, g6068, maker-scaffold02225-snap-gene-0.28, g5248, g21000, g6143, g25912, g6059, maker-scaffold03803-augustus-gene-0.16, g6289, maker-scaffold28622-snap-gene-0.6, g7695, snap_masked-scaffold06550-abinit-gene-0.7, g19447, maker-scaffold05612-snap-gene-0.11, augustus_masked-scaffold00394-abinit-gene-0.9,
augustus_masked-scaffold08389-abinit-gene-0.5, g76709, maker-scaffold03281-augustus-gene-0.22, g54532, g56255, g41233, g24304, g29852, g31851, g4366, maker-scaffold05298-snap-gene-0.18, g10874, g39350, g48273, g63888, g68154, g20173, g35573, g27593, g60138, maker-scaffold01348-snap-gene-0.30, g74304, snap_masked-scaffold00006-abinit-gene-1.36, g73673, g3922,
maker-scaffold00582-augustus-gene-0.65, g33738, g9213, g29228, g68309, g33090, g21455, g57665, maker-scaffold17172-augustus-gene-0.8, g48374, g43142, g8215, maker-scaffold13787-augustus-gene-0.3, g60030, g68519, g21165, g30090, g76894, g37215, g66092, g31815, g48311, maker-scaffold09006-augustus-gene-0.9, g8423, g11007,
g27625, maker-scaffold00231-snap-gene-0.47, g64990, g14887, g34270, snap_masked-scaffold00470-abinit-gene-0.45, g10398, g13131, maker-scaffold00045-snap-gene-1.68, maker-scaffold11668-augustus-gene-0.6, maker-scaffold12794-snap-gene-0.7, g22251, g46112, g12960, g4324, g75020, maker-scaffold00777-augustus-gene-0.38, snap_masked-scaffold15538-abinit-gene-0.2, g57597, g72752, g5793, g48702, g41884, g18382, g30178,
g24197, maker-scaffold08173-snap-gene-0.10, g68783, g60309, g21367, g10785, g1586, g66087, g23633, augustus_masked-scaffold36641-abinit-gene-0.0, g34077, g35871, maker-scaffold01115-snap-gene-0.40, maker-scaffold00604-augustus-gene-0.43, augustus_masked-scaffold11277-abinit-gene-0.2, maker-scaffold00923-snap-gene-0.37, g29632, g20170, maker-scaffold03847-snap-gene-0.24, snap_masked-scaffold28634-abinit-gene-0.2, g13355, g51450, g56471, g911, maker-scaffold07824-augustus-gene-0.2,
g11801, g24076, maker-scaffold05902-augustus-gene-0.10, maker-scaffold04041-snap-gene-0.21, g41413, g13471, maker-scaffold00340-augustus-gene-1.10, g23925, g265, g24187, g57230, maker-scaffold15340-snap-gene-0.7, augustus_masked-scaffold00702-abinit-gene-0.1, g28933, g65028, g31363, maker-scaffold00946-snap-gene-0.50, g55135, maker-scaffold02899-snap-gene-0.16, maker-scaffold02128-augustus-gene-0.20, snap_masked-scaffold03819-abinit-gene-0.19, g27693, g63976, g55267, g64765,
maker-scaffold10693-snap-gene-0.16, g66490, g38073, g29281, g65347, maker-scaffold16270-augustus-gene-0.4, augustus_masked-scaffold00147-abinit-gene-0.7, g1262, g43810, g42978, g46630, g45713, augustus_masked-scaffold15878-abinit-gene-0.0, maker-scaffold01807-snap-gene-0.23, g30490, g31816, g54266, g20489, g895, g19942, g25009, g43725, g47212, g28818, g36674,
g47866, g47989, g31695, maker-scaffold17517-augustus-gene-0.4, g46463, g19913, g34344, maker-scaffold05400-snap-gene-0.21, g22265, g54409, maker-scaffold15629-snap-gene-0.6, g30964, snap_masked-scaffold00622-abinit-gene-0.48, maker-scaffold00803-augustus-gene-0.38, g22278, g37349, g51006, g29961, g34146, g59203, snap_masked-scaffold00274-abinit-gene-0.33, g34696, g27706, g6570, g26630,
maker-scaffold07397-snap-gene-0.5, augustus_masked-scaffold03907-abinit-gene-0.0, g57752, g43985, g65980, g76389, g2748, g24344, augustus_masked-scaffold08120-abinit-gene-0.2, g9889, g74003, g5465, g69341, g29253, augustus_masked-scaffold00325-abinit-gene-0.13, g79850, g30163, g8964, g43686, snap_masked-scaffold01519-abinit-gene-0.17, g5421, g8096, g51002, augustus_masked-scaffold05173-abinit-gene-0.4, g44083,
g1361, maker-scaffold07731-snap-gene-0.14, g12155, snap_masked-scaffold03873-abinit-gene-0.18, g67639, g47695, g60059, g57547, g20724, g62338, g13077, g19187, g67181, g62707, augustus_masked-scaffold08801-abinit-gene-0.0, g59917, g10716, g20172, g2565, maker-scaffold01628-augustus-gene-0.24, g34764, augustus_masked-scaffold05925-abinit-gene-0.2, g38042, g14611, g35366,
g38741, g65461, maker-scaffold03355-snap-gene-0.22, g9959, g11235, g3877, g63187, g9943, g39265, g27695, g21574, g43802, g15155, g28974, maker-scaffold00363-snap-gene-0.38, g43892, g27576, g17428, g55391, g70477, g49327, maker-scaffold01265-snap-gene-0.41, maker-scaffold27688-snap-gene-0.3, snap_masked-scaffold07419-abinit-gene-0.8, g35609,
augustus_masked-scaffold00350-abinit-gene-0.10, maker-scaffold00510-augustus-gene-0.22, maker-scaffold06655-snap-gene-0.15, maker-scaffold05367-augustus-gene-0.12, g55226, g3325, g30530, g30202, g66667, g12781, g17905, g20557, g65217, g23505, g44822, g4460, g37092, g21089, snap_masked-scaffold03327-abinit-gene-0.11, augustus_masked-scaffold03793-abinit-gene-0.0, g30724, augustus_masked-scaffold03580-abinit-gene-0.5, g47706, g36015, g68495,
g43812, g48764, g51527, g30073, g76368, augustus_masked-scaffold36440-abinit-gene-0.0, g18867, g39488, augustus_masked-scaffold00033-abinit-gene-1.1, augustus_masked-scaffold08864-abinit-gene-0.3, g16502, maker-scaffold08032-snap-gene-0.9, g42610, g77398, g57776, g8965, augustus_masked-scaffold27465-abinit-gene-0.0, g21587, g41831, g77930, g53353, g11146, g32578, augustus_masked-scaffold00339-abinit-gene-0.10, g5979,
g11926, maker-scaffold06176-snap-gene-0.19, g8476, g74993, g25272, g6319, g79553, g41612, maker-scaffold01849-augustus-gene-0.29, g59886, augustus_masked-scaffold07162-abinit-gene-0.5, g30164, g5458, g37850, maker-scaffold26833-snap-gene-0.7, maker-scaffold09023-augustus-gene-0.9, g4517, g14479, g66359, maker-scaffold11487-augustus-gene-0.11, augustus_masked-scaffold00042-abinit-gene-0.11, g45708, maker-scaffold00540-snap-gene-0.40, g2446, g23904,
g3141, g27240, g13060, maker-scaffold02563-augustus-gene-0.16, maker-scaffold00352-augustus-gene-1.21, maker-scaffold00469-augustus-gene-0.33, maker-scaffold00205-augustus-gene-0.25, g10515, g4715, g76147, maker-scaffold07386-snap-gene-0.11, g7487, maker-scaffold05665-snap-gene-0.7, g59526, g61486, g6439, g25820, g50982, maker-scaffold29968-snap-gene-0.3, g34622, g78881, g3659, g7060, g2390, g65872,
maker-scaffold13515-augustus-gene-0.5, g58243, g70083, g35101, maker-scaffold35587-snap-gene-0.4, g52496, augustus_masked-scaffold01945-abinit-gene-0.11, g58685, maker-scaffold03325-augustus-gene-0.15, augustus_masked-scaffold00284-abinit-gene-0.6, g7836, g28856, g4344, maker-scaffold00705-augustus-gene-0.43, g309, g63123, g12570, g3237, g27238, g16834, g44529, g15249, maker-scaffold05366-snap-gene-0.13, g54035, g33722,
g57436, g62493, maker-scaffold00653-snap-gene-0.49, g53361, maker-scaffold00492-snap-gene-0.39, g46451, maker-scaffold20715-augustus-gene-0.2, maker-scaffold04490-snap-gene-0.16, g30840, g22940, g19969, g5245, g37570, augustus_masked-scaffold05998-abinit-gene-0.3, maker-scaffold03486-augustus-gene-0.14, g58592, g3740, g34715, maker-scaffold03473-snap-gene-0.22, g36566, augustus_masked-scaffold01703-abinit-gene-0.2, g67362, g39031
